Starch and sucrose metabolism - Myotis davidii (David's myotis)
KEGG pathway myd00500
Organism: Myotis davidii (David's myotis) (Eukaryotes > Animals > Mammals > Chiroptera)
The steps and any description are KEGG's general ones. This genome's genes are matched to them by orthology.
Class: Metabolism > Carbohydrate metabolism

## Glycogen biosynthesis, glucose-1P => glycogen/starch (module M00854, complete in this genome)
(1) D-Glucose 1-phosphate => UDP-glucose. UTP + D-Glucose 1-phosphate <=> Diphosphate + UDP-glucose (R00289, EC 2.7.7.9). Catalysed by UTP--glucose-1-phosphate uridylyltransferase: UGP2 (102757497).
(2) UDP-glucose => Amylose. UDP-glucose + Amylose <=> UDP + Amylose (R00292, EC 2.4.1.11). Catalysed by glycogen synthase: GYS2 (102771674), GYS1 (102775147); glycogenin: GYG2 (102758721), GYG1 (102770013).
(3) From the substrate of step 1: D-Glucose 1-phosphate => ADP-glucose. Reaction R00948. No gene is listed for this step.
(4) ADP-glucose => Amylose. Reaction R02421. No gene is listed for this step.
(5) Amylose <=> Starch (R02110, EC 2.4.1.18). Catalysed by 1,4-alpha-glucan branching enzyme: GBE1 (102765550).

## Glycogen degradation, glycogen => glucose-6P (module M00855, complete in this genome)
(1) Starch => D-Glucose 1-phosphate. Starch + Orthophosphate <=> Amylose + D-Glucose 1-phosphate (R02111, EC 2.4.1.1). Catalysed by glycogen phosphorylase: PYGB (102761446), PYGM (102766460), PYGL (102774435); glycogen debranching enzyme: AGL (102755651).
(2) D-Glucose 1-phosphate <=> D-Glucose 6-phosphate (R08639, EC 5.4.2.2). Catalysed by phosphoglucomutase: PGM1 (102754573).

## Further reactions
  D-Glucose => D-Glucose 6-phosphate. ATP + D-Glucose <=> ADP + D-Glucose 6-phosphate (R00299, EC 2.7.1.1, 2.7.1.2). Catalysed by hexokinase: HK3 (102760926), HKDC1 (102762722), HK1 (102763004), HK2 (102767710); glucokinase: GCK (102757162).
  D-Glucose 6-phosphate => D-Glucose. D-Glucose 6-phosphate + H2O <=> D-Glucose + Orthophosphate (R00303, EC 3.1.3.9). Catalysed by glucose-6-phosphatase: G6PC1 (102759248), G6PC3 (102765471), G6PC2 (102774116).
  alpha,alpha-Trehalose => D-Glucose. alpha,alpha-Trehalose + H2O <=> 2 D-Glucose (R00010, EC 3.2.1.28). Catalysed by alpha,alpha-trehalase: TREH (102760220).
  D-Glucose 6-phosphate <=> D-Fructose 6-phosphate (R00771, EC 5.3.1.9). Catalysed by glucose-6-phosphate isomerase: GPI (102753965).
  D-Glucose 1-phosphate => alpha-D-Glucose 1,6-bisphosphate. 3-Phospho-D-glyceroyl phosphate + D-Glucose 1-phosphate <=> 3-Phospho-D-glycerate + alpha-D-Glucose 1,6-bisphosphate (R01660, EC 2.7.1.106). Catalysed by glucose-1,6-bisphosphate synthase: PGM2L1 (102770844).
  Cellobiose => D-Glucose. Cellobiose + H2O <=> 2 D-Glucose (R00306, EC 3.2.1.21). Catalysed by beta-glucosidase: GBA3 (102771662).
  Cellodextrin => Cellobiose + D-Glucose. Cellodextrin + (n-2) H2O <=> (n-2) D-Glucose + Cellobiose (R02887, EC 3.2.1.21). Catalysed by beta-glucosidase: GBA3.
  Starch => D-Glucose. Starch + H2O <=> D-Glucose + Starch (R01790, EC 3.2.1.3). Catalysed by maltase-glucoamylase: MGAM2 (102758728), MGAM (102768888).
  Starch <=> Dextrin + Maltose (R02112, EC 3.2.1.1). Catalysed by alpha-amylase: AMY2A (102757613).
  Maltose => D-Glucose. Maltose + H2O <=> 2 D-Glucose (R00028, EC 3.2.1.20). Catalysed by maltase-glucoamylase: MGAM2, MGAM; lysosomal alpha-glucosidase: GAA (102751832); neutral alpha-glucosidase C: GANC (102769680).
  Dextrin => D-Glucose. Dextrin + H2O <=> D-Glucose + Dextrin (R01791, EC 3.2.1.10, 3.2.1.3). Catalysed by sucrase-isomaltase: SI (102754902); maltase-glucoamylase: MGAM2, MGAM.
  Maltodextrin => Maltose. Maltodextrin + H2O <=> Maltose (R11262, EC 3.2.1.1). Catalysed by alpha-amylase: AMY2A.
  UDP-glucose => D-Glucose 1-phosphate. UDP-glucose + H2O <=> UMP + D-Glucose 1-phosphate (R00287, EC 3.6.1.9). Catalysed by ectonucleotide pyrophosphatase/phosphodiesterase family member 1/3: ENPP1 (102758074), ENPP3 (102772082).
  Sucrose => D-Glucose + D-Fructose. Sucrose + H2O <=> D-Fructose + D-Glucose (R00801, EC 3.2.1.10, 3.2.1.20, 3.2.1.48). Catalysed by sucrase-isomaltase: SI; maltase-glucoamylase: MGAM2, MGAM; lysosomal alpha-glucosidase: GAA; neutral alpha-glucosidase C: GANC.
  D-Fructose => D-Fructose 6-phosphate. ATP + D-Fructose <=> ADP + D-Fructose 6-phosphate (R00760, EC 2.7.1.1). Catalysed by hexokinase: HK3, HKDC1, HK1, HK2.
  Isomaltose => D-Glucose. Isomaltose + H2O <=> alpha-D-Glucose + D-Glucose (R01718, EC 3.2.1.10). Catalysed by sucrase-isomaltase: SI.
  beta-D-Glucoside => D-Glucose. beta-D-Glucoside + H2O <=> D-Glucose + ROH (R03527, EC 3.2.1.21). Catalysed by beta-glucosidase: GBA3.

## Other genes on the map
  PGM2 (102771622): phosphoglucomutase 2 [K15779; EC 5.4.2.2, 5.4.2.7]

## Modules complete in this genome
  Glycogen degradation, glycogen => glucose-6P (M00855)
  Glycogen biosynthesis, glucose-1P => glycogen/starch (M00854)
